# Biosynthesis of various plant secondary metabolites - Metallosphaera hakonensis JCM 8857 = DSM 7519
KEGG pathway mhk00999
Organism: Metallosphaera hakonensis JCM 8857 = DSM 7519 (Prokaryotes > Archaea > Thermoproteota > Metallosphaera)
Genes are placed on KEGG's reference pathway by orthology. The organism may not use every step.
Class: Metabolism > Biosynthesis of other secondary metabolites

[Reactions]
- L-Methionine => S-Adenosyl-L-methionine. Orthophosphate + Diphosphate + S-Adenosyl-L-methionine <=> ATP + L-Methionine + H2O (R00177, EC 2.5.1.6). Catalysed by S-adenosylmethionine synthetase: DFR87_05630.
- 3-Dehydroshikimate => 3,5-Dehydroshikimate. 3-Dehydroshikimate + NADP+ <=> 3,5-Dehydroshikimate + NADPH + H+ (R12885, EC 1.1.1.25). Catalysed by shikimate dehydrogenase: aroE (DFR87_09165).
